Pathway: Terpenoid backbone biosynthesis - Methylobacterium oryzae
KEGG pathway mor00900
Organism: Methylobacterium oryzae (Prokaryotes > Bacteria > Alphaproteobacteria > Methylobacterium)
Genes are placed on KEGG's reference pathway by orthology. The organism may not use every step.
Class: Metabolism > Metabolism of terpenoids and polyketides

Terpenoids, also known as isoprenoids, are a large class of natural products consisting of isoprene (C5) units. There are two biosynthetic pathways, the mevalonate pathway and the non-mevalonate pathway or the MEP/DOXP pathway, for the terpenoid building blocks: isopentenyl diphosphate (IPP) and dimethylallyl diphosphate (DMAPP). The action of prenyltransferases then generates higher-order building blocks: geranyl diphosphate (GPP), farsenyl diphosphate (FPP), and geranylgeranyl diphosphate (GGPP), which are the precursors of monoterpenoids (C10), sesquiterpenoids (C15), and diterpenoids (C20), respectively. Condensation of these building blocks gives rise to the precursors of sterols (C30) and carotenoids (C40). The MEP/DOXP pathway is absent in higher animals and fungi, but in green plants the MEP/DOXP and mevalonate pathways co-exist in separate cellular compartments. The MEP/DOXP pathway, operating in the plastids, is responsible for the formation of essential oil monoterpenes and linalyl acetate, some sesquiterpenes, diterpenes, and carotenoids and phytol. The mevalonate pathway, operating in the cytosol, gives rise to triterpenes, sterols, and most sesquiterpenes.

## C5 isoprenoid biosynthesis, non-mevalonate pathway (module M00096, partly present)
Step 1: D-Glyceraldehyde 3-phosphate + Pyruvate <=> 1-Deoxy-D-xylulose 5-phosphate. Pyruvate + D-Glyceraldehyde 3-phosphate <=> 1-Deoxy-D-xylulose 5-phosphate + CO2 (R05636, EC 2.2.1.7). Catalysed by 1-deoxy-D-xylulose-5-phosphate synthase: dxs (MOC_4561), MOC_3972.
Step 2: 1-Deoxy-D-xylulose 5-phosphate => 2-C-Methyl-D-erythritol 4-phosphate. 2-C-Methyl-D-erythritol 4-phosphate + NADP+ <=> 1-Deoxy-D-xylulose 5-phosphate + NADPH + H+ (R05688, EC 1.1.1.267). Catalysed by 1-deoxy-D-xylulose-5-phosphate reductoisomerase: dxr (MOC_3957).
Step 3: 2-C-Methyl-D-erythritol 4-phosphate => 4-(Cytidine 5'-diphospho)-2-C-methyl-D-erythritol. 2-C-Methyl-D-erythritol 4-phosphate + CTP <=> 4-(Cytidine 5'-diphospho)-2-C-methyl-D-erythritol + Diphosphate (R05633, EC 2.7.7.60). Catalysed by 2-C-methyl-D-erythritol 4-phosphate cytidylyltransferase / 2-C-methyl-D-erythritol 2,4-cyclodiphosphate synthase: MOC_2580.
Step 4: 4-(Cytidine 5'-diphospho)-2-C-methyl-D-erythritol => 2-Phospho-4-(cytidine 5'-diphospho)-2-C-methyl-D-erythritol. 4-(Cytidine 5'-diphospho)-2-C-methyl-D-erythritol + ATP <=> 2-Phospho-4-(cytidine 5'-diphospho)-2-C-methyl-D-erythritol + ADP (R05634, EC 2.7.1.148). Catalysed by 4-diphosphocytidyl-2-C-methyl-D-erythritol kinase: ispE (MOC_5919).
Step 5: 2-Phospho-4-(cytidine 5'-diphospho)-2-C-methyl-D-erythritol => 2-C-Methyl-D-erythritol 2,4-cyclodiphosphate. 2-Phospho-4-(cytidine 5'-diphospho)-2-C-methyl-D-erythritol <=> 2-C-Methyl-D-erythritol 2,4-cyclodiphosphate + CMP (R05637, EC 4.6.1.12). Catalysed by 2-C-methyl-D-erythritol 4-phosphate cytidylyltransferase / 2-C-methyl-D-erythritol 2,4-cyclodiphosphate synthase: MOC_2580.
Step 6: 2-C-Methyl-D-erythritol 2,4-cyclodiphosphate => 1-Hydroxy-2-methyl-2-butenyl 4-diphosphate. 2-C-Methyl-D-erythritol 2,4-cyclodiphosphate + 2 Reduced ferredoxin <=> 1-Hydroxy-2-methyl-2-butenyl 4-diphosphate + H2O + 2 Oxidized ferredoxin (R08689, EC 1.17.7.1). Catalysed by (E)-4-hydroxy-3-methylbut-2-enyl-diphosphate synthase: ispG (MOC_4487). Alternatively: 1-Hydroxy-2-methyl-2-butenyl 4-diphosphate + H2O + Oxidized flavodoxin <=> 2-C-Methyl-D-erythritol 2,4-cyclodiphosphate + Reduced flavodoxin (R10859, EC 1.17.7.3). Catalysed by (E)-4-hydroxy-3-methylbut-2-enyl-diphosphate synthase: ispG.
Step 7: 1-Hydroxy-2-methyl-2-butenyl 4-diphosphate => Isopentenyl diphosphate. 1-Hydroxy-2-methyl-2-butenyl 4-diphosphate + 2 Reduced ferredoxin + 2 H+ <=> Isopentenyl diphosphate + 2 Oxidized ferredoxin + H2O (R05884, EC 1.17.7.4). Catalysed by 4-hydroxy-3-methylbut-2-en-1-yl diphosphate reductase: ispH (MOC_4974).
Step 8: Isopentenyl diphosphate <=> Dimethylallyl diphosphate. Reaction R01123. No gene is listed for this step.

## C10-C20 isoprenoid biosynthesis, bacteria (module M00364, partly present)
Step 1: Dimethylallyl diphosphate + Isopentenyl diphosphate => Geranyl diphosphate. Dimethylallyl diphosphate + Isopentenyl diphosphate <=> Diphosphate + Geranyl diphosphate (R01658, EC 2.5.1.1). Catalysed by farnesyl diphosphate synthase: MOC_0776; geranylgeranyl diphosphate synthase, type II: MOC_3186.
Step 2: Geranyl diphosphate + Isopentenyl diphosphate => trans,trans-Farnesyl diphosphate. Geranyl diphosphate + Isopentenyl diphosphate <=> Diphosphate + trans,trans-Farnesyl diphosphate (R02003, EC 2.5.1.10). Catalysed by farnesyl diphosphate synthase: MOC_0776; geranylgeranyl diphosphate synthase, type II: MOC_3186.
Step 3: trans,trans-Farnesyl diphosphate + Isopentenyl diphosphate => Geranylgeranyl diphosphate. trans,trans-Farnesyl diphosphate + Isopentenyl diphosphate <=> Diphosphate + Geranylgeranyl diphosphate (R02061, EC 2.5.1.29). Catalysed by geranylgeranyl diphosphate synthase, type II: MOC_3186.

## Further reactions
Acetyl-CoA <=> Acetoacetyl-CoA. 2 Acetyl-CoA <=> CoA + Acetoacetyl-CoA (R00238, EC 2.3.1.9). Catalysed by acetyl-CoA C-acetyltransferase: MOC_5827, MOC_5112, MOC_0002, MOC_1279, MOC_0868, MOC_1611.
trans-Anhydromevalonate 5-phosphate => Isopentenyl phosphate. trans-Anhydromevalonate 5-phosphate <=> Isopentenyl phosphate + CO2 (R12895, EC 4.1.1.126). Catalysed by flavin prenyltransferase: MOC_3632.
1-Hydroxy-2-methyl-2-butenyl 4-diphosphate => Dimethylallyl diphosphate. Dimethylallyl diphosphate + 2 Oxidized ferredoxin + H2O <=> 1-Hydroxy-2-methyl-2-butenyl 4-diphosphate + 2 Reduced ferredoxin + 2 H+ (R08210, EC 1.17.7.4). Catalysed by 4-hydroxy-3-methylbut-2-en-1-yl diphosphate reductase: ispH.
trans,trans-Farnesyl diphosphate => di-trans,poly-cis-Undecaprenyl diphosphate. trans,trans-Farnesyl diphosphate + 8 Isopentenyl diphosphate <=> di-trans,poly-cis-Undecaprenyl diphosphate + 8 Diphosphate (R06447, EC 2.5.1.31). Catalysed by undecaprenyl diphosphate synthase: uppS (MOC_1013).
trans,trans-Farnesyl diphosphate => all-trans-Octaprenyl diphosphate. trans,trans-Farnesyl diphosphate + 5 Isopentenyl diphosphate <=> all-trans-Octaprenyl diphosphate + 5 Diphosphate (R09248, EC 2.5.1.90). Catalysed by octaprenyl-diphosphate synthase: MOC_5915.
Geranylgeranyl diphosphate => Phytyl diphosphate. Geranylgeranyl diphosphate + 3 H+ + 3 NADPH <=> Phytyl diphosphate + 3 NADP+ (R02063, EC 1.3.1.83). Catalysed by geranylgeranyl diphosphate/geranylgeranyl-bacteriochlorophyllide a reductase: bchP (MOC_2259).
